5-phospho-alpha-D-ribose 1-diphosphate biosynthesis in Bradyrhizobium rifense

Class: Metabolic intermediate biosynthesis. Proteins placed by automatic annotation (unreviewed entries).

Sub-pathway: 5-phospho-alpha-D-ribose 1-diphosphate from D-ribose 5-phosphate (route I)
Step 1 of 1: ribose-phosphate diphosphokinase (EC 2.7.6.1). Genes: prs (FXB40_39515, A0A5D3K4I6)
  D-ribose 5-phosphate + ATP = 5-phospho-alpha-D-ribose 1-diphosphate + AMP + H(+) [RHEA:15609]

Sub-pathway: 5-phospho-alpha-D-ribose 1-diphosphate from D-ribose 5-phosphate (route II)
Step 3 of 3: ribose 1,5-bisphosphate phosphokinase (EC 2.7.4.23). Genes: phnN (FXB40_23665, A0A5D3KD41)
  alpha-D-ribose 1,5-bisphosphate + ATP = 5-phospho-alpha-D-ribose 1-diphosphate + ADP [RHEA:20109]

Not placed at a step:
Member: phosphopentomutase (EC 5.4.2.7). Genes: deoB (FXB40_36730, A0A5D3K3B0)
  alpha-D-ribose 1-phosphate = D-ribose 5-phosphate [RHEA:18793]
  2-deoxy-alpha-D-ribose 1-phosphate = 2-deoxy-D-ribose 5-phosphate [RHEA:27658]
